1,2-propanediol degradation in Companilactobacillus paralimentarius DSM 13238 = JCM 10415

Class: Polyol metabolism. Proteins placed by automatic annotation (unreviewed entries).

Member: phosphate propanoyltransferase (EC 2.3.1.222). Genes: FD33_GL000435 (A0A0R1PC21)
  propanoyl-CoA + phosphate = propanoyl phosphate + CoA [RHEA:28046]
